Pathway: Arginine and proline metabolism - Nocardiopsis changdeensis
KEGG pathway ncg00330
Organism: Nocardiopsis changdeensis (Prokaryotes > Bacteria > Actinomycetota > Nocardiopsis)
The steps and any description are KEGG's general ones. This genome's genes are matched to them by orthology.
Only part of this genome's gene assignments is listed here.
Class: Metabolism > Amino acid metabolism

[Proline metabolism (module M00972, complete in this genome)]
(1) L-Ornithine <=> L-Glutamate 5-semialdehyde. L-Ornithine + 2-Oxoglutarate <=> L-Glutamate 5-semialdehyde + L-Glutamate (R00667, EC 2.6.1.13). Catalysed by ornithine--oxo-acid transaminase: rocD (KGD84_24335).
(2) L-Glutamate 5-semialdehyde <=> (S)-1-Pyrroline-5-carboxylate. L-Glutamate 5-semialdehyde <=> (S)-1-Pyrroline-5-carboxylate + H2O (R03314). Non-enzymatic.
(3) (S)-1-Pyrroline-5-carboxylate <=> L-Proline. L-Proline + NAD+ <=> (S)-1-Pyrroline-5-carboxylate + NADH + H+ (R01248, EC 1.5.1.2). Catalysed by pyrroline-5-carboxylate reductase: KGD84_28625. Alternatively: L-Proline + NADP+ <=> (S)-1-Pyrroline-5-carboxylate + NADPH + H+ (R01251, EC 1.5.1.2). Catalysed by pyrroline-5-carboxylate reductase: KGD84_28625.
(4) L-Proline => (S)-1-Pyrroline-5-carboxylate. L-Proline + Quinone <=> (S)-1-Pyrroline-5-carboxylate + Hydroquinone (R01253, EC 1.5.5.2). Catalysed by proline dehydrogenase: KGD84_27360.

[Proline biosynthesis, glutamate => proline (module M00015, complete in this genome)]
(1) L-Glutamate => L-Glutamyl 5-phosphate. ATP + L-Glutamate <=> ADP + L-Glutamyl 5-phosphate (R00239, EC 2.7.2.11). Catalysed by glutamate 5-kinase: KGD84_08040.
(2) L-Glutamyl 5-phosphate => L-Glutamate 5-semialdehyde. L-Glutamate 5-semialdehyde + Orthophosphate + NADP+ <=> L-Glutamyl 5-phosphate + NADPH + H+ (R03313, EC 1.2.1.41). Catalysed by glutamate-5-semialdehyde dehydrogenase: KGD84_08070.
(3) L-Glutamate 5-semialdehyde <=> (S)-1-Pyrroline-5-carboxylate. L-Glutamate 5-semialdehyde <=> (S)-1-Pyrroline-5-carboxylate + H2O (R03314). Non-enzymatic.
(4) (S)-1-Pyrroline-5-carboxylate <=> L-Proline. Reaction R01251 (KGD84_28625), as in step 3 of module M00972.

[Further reactions]
  S-Adenosylmethioninamine + Putrescine => Spermidine. S-Adenosylmethioninamine + Putrescine <=> 5'-Methylthioadenosine + Spermidine (R01920, EC 2.5.1.16). Catalysed by spermidine synthase: KGD84_27800.
  N4-Acetylaminobutanal => 4-Acetamidobutanoate. N4-Acetylaminobutanal + NAD+ + H2O <=> 4-Acetamidobutanoate + NADH + H+ (R05050, EC 1.2.1.3). Catalysed by aldehyde dehydrogenase (NAD+): KGD84_07865, KGD84_08940, KGD84_13225, KGD84_14650.
  L-Glutamate 5-semialdehyde => L-Glutamate. L-Glutamate 5-semialdehyde + NADP+ + H2O <=> L-Glutamate + NADPH + H+ (R13148, EC 1.2.1.88). Catalysed by 1-pyrroline-5-carboxylate dehydrogenase: pruA (KGD84_27365).
  L-Arginine => L-Ornithine. L-Arginine + 2 H2O <=> L-Ornithine + CO2 + 2 Ammonia (R13308, EC 3.5.3.27). Catalysed by arginine dihydrolase: KGD84_16555.
  4-Guanidinobutanamide => 4-Guanidinobutanoate. 4-Guanidinobutanamide + H2O <=> 4-Guanidinobutanoate + Ammonia (R03180, EC 3.5.1.4). Catalysed by amidase: KGD84_00315, KGD84_07835, KGD84_15400.
  4-Aminobutyraldehyde => 4-Aminobutanoate. 4-Aminobutyraldehyde + NADP+ + H2O <=> 4-Aminobutanoate + NADPH + H+ (R01986, EC 1.2.1.3). Catalysed by aldehyde dehydrogenase (NAD+): KGD84_07865, KGD84_08940, KGD84_13225, KGD84_14650.
  4-Aminobutyraldehyde => 4-Aminobutanoate. 4-Aminobutyraldehyde + NAD+ + H2O <=> 4-Aminobutanoate + NADH + H+ (R02549, EC 1.2.1.3). Catalysed by aldehyde dehydrogenase (NAD+): KGD84_07865, KGD84_08940, KGD84_13225, KGD84_14650.
  Putrescine => N-Acetylputrescine. Acetyl-CoA + Putrescine <=> CoA + N-Acetylputrescine (R01154, EC 2.3.1.57). Catalysed by diamine N-acetyltransferase: KGD84_17010.
  Putrescine => 4-Aminobutyraldehyde. Putrescine + Pyruvate <=> 4-Aminobutyraldehyde + L-Alanine (R08714, EC 2.6.1.113). Catalysed by putrescine---pyruvate transaminase: KGD84_09835.
  N-Methylhydantoin <=> N-Carbamoylsarcosine. ATP + N-Methylhydantoin + 2 H2O <=> ADP + Orthophosphate + N-Carbamoylsarcosine (R03187, EC 3.5.2.14). Catalysed by N-methylhydantoinase B: KGD84_19695.
  L-Glutamate 5-semialdehyde => L-Glutamate. L-Glutamate 5-semialdehyde + NAD+ + H2O <=> L-Glutamate + NADH + H+ (R00245, EC 1.2.1.88). Catalysed by 1-pyrroline-5-carboxylate dehydrogenase: pruA.
  (S)-1-Pyrroline-5-carboxylate => L-Glutamate. (S)-1-Pyrroline-5-carboxylate + NAD+ + 2 H2O <=> L-Glutamate + NADH + H+ (R00707, EC 1.2.1.88). Catalysed by 1-pyrroline-5-carboxylate dehydrogenase: pruA.
  L-1-Pyrroline-3-hydroxy-5-carboxylate => Hydroxyproline. Hydroxyproline + NAD+ <=> L-1-Pyrroline-3-hydroxy-5-carboxylate + NADH + H+ (R03291, EC 1.5.1.2). Catalysed by pyrroline-5-carboxylate reductase: KGD84_28625.
  L-1-Pyrroline-3-hydroxy-5-carboxylate => Hydroxyproline. Hydroxyproline + NADP+ <=> L-1-Pyrroline-3-hydroxy-5-carboxylate + NADPH + H+ (R03293, EC 1.5.1.2). Catalysed by pyrroline-5-carboxylate reductase: KGD84_28625.
  L-4-Hydroxyglutamate semialdehyde => L-erythro-4-Hydroxyglutamate. L-erythro-4-Hydroxyglutamate + NADH + H+ <=> L-4-Hydroxyglutamate semialdehyde + NAD+ + H2O (R05051, EC 1.2.1.88). Catalysed by 1-pyrroline-5-carboxylate dehydrogenase: pruA.
  L-erythro-4-Hydroxyglutamate => (4R)-4-Hydroxy-2-oxoglutarate. L-erythro-4-Hydroxyglutamate + 2-Oxoglutarate <=> (4R)-4-Hydroxy-2-oxoglutarate + L-Glutamate (R05052, EC 2.6.1.1). Catalysed by aspartate aminotransferase: KGD84_24370, KGD84_28240.
  L-1-Pyrroline-3-hydroxy-5-carboxylate => L-erythro-4-Hydroxyglutamate. L-1-Pyrroline-3-hydroxy-5-carboxylate + NAD+ + 2 H2O <=> L-erythro-4-Hydroxyglutamate + NADH + H+ (R04444, EC 1.2.1.88). Catalysed by 1-pyrroline-5-carboxylate dehydrogenase: pruA.
  L-1-Pyrroline-3-hydroxy-5-carboxylate => L-erythro-4-Hydroxyglutamate. L-1-Pyrroline-3-hydroxy-5-carboxylate + NADP+ + 2 H2O <=> L-erythro-4-Hydroxyglutamate + NADPH + H+ (R04445, EC 1.2.1.88). Catalysed by 1-pyrroline-5-carboxylate dehydrogenase: pruA.
  Peptide => L-Proline. Peptide + H2O <=> L-Proline + Peptide (R00135, EC 3.4.11.5). Catalysed by proline iminopeptidase: pip (KGD84_14865), pip (KGD84_25285).

[Other genes on the map]
  speB (KGD84_16545): agmatinase [K25365; EC 3.5.3.7, 3.5.3.10]

[Modules complete in this genome]
  Proline biosynthesis, glutamate => proline (M00015)
  Proline degradation, proline => glutamate (M00970)
  Proline metabolism (M00972)
